UDP-alpha-D-glucuronate biosynthesis in Salinihabitans flavidus

Class: Nucleotide-sugar biosynthesis. Proteins placed by automatic annotation (unreviewed entries).

Sub-pathway: UDP-alpha-D-glucuronate from UDP-alpha-D-glucose
Step 1 of 1: UDP-glucose 6-dehydrogenase (EC 1.1.1.22). Genes: SAMN04490248_1245 (A0A1H8V0U7), SAMN04490248_12435 (A0A1H8V247)
  UDP-alpha-D-glucose + 2 NAD(+) + H2O = UDP-alpha-D-glucuronate + 2 NADH + 3 H(+) [RHEA:23596]
